Organism: Homo sapiens

Components:
TUBB1 (Tubulin beta-1 chain, UniProt Q9H4B7)
TCP11L1 (T-complex protein 11-like protein 1, UniProt Q9NUJ3)
COA3 (Cytochrome c oxidase assembly factor 3 homolog, mitochondrial, UniProt Q9Y2R0)

hu.MAP: huMAP3_06064.1
Evidence: machine learning method evidence used in automatic assertion (ECO:0008004)

Complex: Predicted complex COA3-TCP11L1-TUBB1
Complex Portal accession: CPX-24594